MapMan bin: Cell wall organisation > cell wall proteins > expansin activities
Species: Saccharum spontaneum
Database: MapMan bin assignment (PLAZA 5.0)
Identifier: 21.4.2
Parent bin: Cell wall organisation > cell wall proteins
Child terms with annotated genes: Cell wall organisation > cell wall proteins > expansin activities > alpha-class expansin (99); Cell wall organisation > cell wall proteins > expansin activities > alpha-like-class expansin (10); Cell wall organisation > cell wall proteins > expansin activities > beta-class expansin (6)

Cell wall organisation > cell wall proteins > expansin activities > alpha-class expansin (99):
- Sspon.01G0010840-1A
- Sspon.01G0010840-2C
- Sspon.01G0010840-3D
- Sspon.01G0010860-1T
- Sspon.01G0018590-1A
- Sspon.01G0018590-1P
- Sspon.01G0018590-2B
- Sspon.01G0018590-2P
- Sspon.01G0018590-3C
- Sspon.01G0018590-4D
- Sspon.01G0018600-1P
- Sspon.01G0018600-2B
- Sspon.01G0018600-3C
- Sspon.01G0018600-4D
- Sspon.01G0018610-1A
- Sspon.01G0018610-2C
- Sspon.01G0018610-3D
- Sspon.01G0018620-1A
- Sspon.01G0018620-2C
- Sspon.01G0018630-1A
- Sspon.01G0018630-1P
- Sspon.01G0018630-2B
- Sspon.01G0018630-3C
- Sspon.01G0018630-4D
- Sspon.01G0018640-1A
- Sspon.01G0018640-1P
- Sspon.01G0018640-2B
- Sspon.01G0018640-3C
- Sspon.01G0018640-4D
- Sspon.01G0042070-1B
- Sspon.01G0042070-2C
- Sspon.01G0043480-1B
- Sspon.01G0043480-2C
- Sspon.01G0043490-1B
- Sspon.01G0048030-1B
- Sspon.01G0048030-1P
- Sspon.01G0048030-2P
- Sspon.03G0003660-1A
- Sspon.03G0003660-1P
- Sspon.03G0003660-2C
- Sspon.03G0003660-2P
- Sspon.03G0003660-3D
- Sspon.03G0003660-3P
- Sspon.03G0017740-1A
- Sspon.03G0017740-2B
- Sspon.03G0017740-3C
- Sspon.03G0017740-4D
- Sspon.03G0017760-1A
- Sspon.03G0017760-2C
- Sspon.03G0017760-3D
- Sspon.03G0025680-1B
- Sspon.03G0029920-1B
- Sspon.03G0029920-1P
- Sspon.03G0034810-1B
- Sspon.03G0034810-1P
- Sspon.03G0034810-2C
- Sspon.03G0038390-1C
- Sspon.04G0003560-2D
- Sspon.04G0012750-1A
- Sspon.04G0012750-1P
- Sspon.04G0012750-2B
- Sspon.04G0012750-2P
- Sspon.04G0012750-3C
- Sspon.04G0012750-3P
- Sspon.04G0012770-1A
- Sspon.04G0012770-2B
- Sspon.04G0012770-2P
- Sspon.04G0012770-3P
- Sspon.04G0012770-4P
- Sspon.04G0012770-5P
- Sspon.04G0012940-1A
- Sspon.04G0012940-1P
- Sspon.04G0012940-3D
- Sspon.04G0013910-2B
- Sspon.04G0013920-2B
- Sspon.04G0013930-2B
- Sspon.04G0013930-3D
- Sspon.04G0027540-2D
- Sspon.05G0004580-1A
- Sspon.05G0004580-2B
- Sspon.05G0004580-3D
- Sspon.05G0027120-1B
- Sspon.05G0027120-2D
- Sspon.06G0004540-1A
- Sspon.06G0004540-2C
- Sspon.06G0004540-3D
- Sspon.06G0012670-1A
- Sspon.06G0012670-1P
- Sspon.06G0012670-1T
- Sspon.06G0012670-2B
- Sspon.06G0012670-3C
- Sspon.06G0012670-4D
- Sspon.06G0024490-1B
- Sspon.06G0024490-2D
- Sspon.08G0001110-1A
- Sspon.08G0001110-2B
- Sspon.08G0001110-3C
- Sspon.08G0005670-1A
- Sspon.08G0005670-2B

Cell wall organisation > cell wall proteins > expansin activities > alpha-like-class expansin (10):
Sspon.01G0001890-2B, Sspon.01G0001890-3C, Sspon.01G0001890-4D, Sspon.01G0013750-1A, Sspon.01G0013750-2C, Sspon.01G0013750-3D, Sspon.02G0007730-1A, Sspon.02G0007730-2B, Sspon.02G0007730-3C, Sspon.02G0007730-4D

Cell wall organisation > cell wall proteins > expansin activities > beta-class expansin (6):
Sspon.04G0007490-1A, Sspon.04G0007490-1P, Sspon.04G0007490-2P, Sspon.04G0007490-3C, Sspon.04G0007490-4D, Sspon.05G0006670-1A
